Vesicle trafficking > post-Golgi trafficking > clathrin coated vesicle (CCV) machinery > AP-1 trans-Golgi network cargo adaptor complex
Brassica napus, MapMan bin assignment (PLAZA 5.0)

Identifier: 22.3.1.2
Parent bin: Vesicle trafficking > post-Golgi trafficking > clathrin coated vesicle (CCV) machinery
Child terms with annotated genes: Vesicle trafficking > post-Golgi trafficking > clathrin coated vesicle (CCV) machinery > AP-1 trans-Golgi network cargo adaptor complex > large subunit gamma (AP1G) (5); Vesicle trafficking > post-Golgi trafficking > clathrin coated vesicle (CCV) machinery > AP-1 trans-Golgi network cargo adaptor complex > large subunit beta (AP1/2B) (4); Vesicle trafficking > post-Golgi trafficking > clathrin coated vesicle (CCV) machinery > AP-1 trans-Golgi network cargo adaptor complex > medium subunit mu (AP1M) (6); Vesicle trafficking > post-Golgi trafficking > clathrin coated vesicle (CCV) machinery > AP-1 trans-Golgi network cargo adaptor complex > small subunit sigma (AP1S) (4)

Vesicle trafficking > post-Golgi trafficking > clathrin coated vesicle (CCV) machinery > AP-1 trans-Golgi network cargo adaptor complex > large subunit gamma (AP1G) (5):
- A07p13710
- A09p40930
- C01p36780
- C05p23090
- C07p20170

Vesicle trafficking > post-Golgi trafficking > clathrin coated vesicle (CCV) machinery > AP-1 trans-Golgi network cargo adaptor complex > large subunit beta (AP1/2B) (4):
C07p52720, A09p27770, A03p54320, C09p35180

Vesicle trafficking > post-Golgi trafficking > clathrin coated vesicle (CCV) machinery > AP-1 trans-Golgi network cargo adaptor complex > medium subunit mu (AP1M) (6):
C05p09110, A01p29530, A06p07560, C01p37360, C08p48590, A09p64610

Vesicle trafficking > post-Golgi trafficking > clathrin coated vesicle (CCV) machinery > AP-1 trans-Golgi network cargo adaptor complex > small subunit sigma (AP1S) (4):
C07p05910, A07p03690, C01p03510, A01p03160
